Roseitalea-porphyridii (paromita98/RECONSTRUCTION-OF-GENOME-SCALE-METABOLIC-MODEL): brassinolide biosynthesis I
Organism: Roseitalea porphyridii
4 reactions.

1. 3beta-hydroxycholanate 3-dehydrogenase (NAD+) forming isoLCA, EC 1.1.1.391
   NAD + Isolithocholate ⇌ H+ + NADH + 3-Oxo-5beta-cholanate  (cytosol)

2. 3beta-hydroxycholanate 3-dehydrogenase (NADP+) forming isoLCA, EC 1.1.1.393
   NADP + Isolithocholate ⇌ H+ + NADPH + 3-Oxo-5beta-cholanate  (cytosol)

3. 3beta-hydroxycholanate 3-dehydrogenase (NAD+) forming isoDCA
   NAD + 3beta,12alpha-dihydroxy-5beta-cholan-24-oate ⇌ H+ + NADH + (5beta,12alpha)-12-hydroxy-3-oxocholan-24-oate  (cytosol)

4. 3beta-hydroxycholanate 3-dehydrogenase (NADP+) forming isoDCA, EC 1.1.1.393
   NADP + 3beta,12alpha-dihydroxy-5beta-cholan-24-oate ⇌ H+ + NADPH + (5beta,12alpha)-12-hydroxy-3-oxocholan-24-oate  (cytosol)